A KEGG organism pathway
Organism: Lysobacter soyae (Prokaryotes > Bacteria > other Gammaproteobacteria > Lysobacter)
Genes are placed on KEGG's reference pathway by orthology. The organism may not use every step.
Only part of this genome's gene assignments is listed here.

## Reactions
- Pyruvate + Thiamin diphosphate => 2-(alpha-Hydroxyethyl)thiamine diphosphate. Pyruvate + Thiamin diphosphate <=> 2-(alpha-Hydroxyethyl)thiamine diphosphate + CO2 (R00014, EC 1.2.4.1). Catalysed by pyruvate dehydrogenase E1 component: aceE (H8L67_01735).
- 2-(alpha-Hydroxyethyl)thiamine diphosphate + Enzyme N6-(lipoyl)lysine <=> [Dihydrolipoyllysine-residue acetyltransferase] S-acetyldihydrolipoyllysine + Thiamin diphosphate (R03270, EC 1.2.4.1). Catalysed by pyruvate dehydrogenase E1 component: aceE.
- Enzyme N6-(dihydrolipoyl)lysine <=> Enzyme N6-(lipoyl)lysine. Enzyme N6-(dihydrolipoyl)lysine + NAD+ <=> Enzyme N6-(lipoyl)lysine + NADH + H+ (R07618, EC 1.8.1.4). Catalysed by dihydrolipoyl dehydrogenase: lpdA (H8L67_05690), lpdA (H8L67_10130).
- Pyruvate <=> Phosphoenolpyruvate. ATP + Pyruvate + H2O <=> AMP + Phosphoenolpyruvate + Orthophosphate (R00199, EC 2.7.9.2). Catalysed by pyruvate, water dikinase: ppsA (H8L67_05005).
- Phosphoenolpyruvate => Pyruvate. ATP + Pyruvate <=> ADP + Phosphoenolpyruvate (R00200, EC 2.7.1.40). Catalysed by pyruvate kinase: pyk (H8L67_02475).
- Acetate <=> Acetyl adenylate. ATP + Acetate <=> Diphosphate + Acetyl adenylate (R00316, EC 6.2.1.1). Catalysed by acetyl-CoA synthetase: acs (H8L67_01485).
- Acetyl adenylate <=> Acetyl-CoA. Acetyl adenylate + CoA <=> AMP + Acetyl-CoA (R00236, EC 6.2.1.1). Catalysed by acetyl-CoA synthetase: acs.
- Acetyl-CoA => Acetoacetyl-CoA. 2 Acetyl-CoA <=> CoA + Acetoacetyl-CoA (R00238, EC 2.3.1.9). Catalysed by acetyl-CoA C-acetyltransferase: H8L67_00335, H8L67_06440.
- Acetyl-CoA => (S)-Malate. (S)-Malate + CoA <=> Acetyl-CoA + H2O + Glyoxylate (R00472, EC 2.3.3.9). Catalysed by malate synthase: aceB (H8L67_08165).
- Acetyl-CoA => Malonyl-CoA. ATP + Acetyl-CoA + HCO3- <=> ADP + Orthophosphate + Malonyl-CoA (R00742, EC 6.4.1.2). Catalysed by acetyl-CoA carboxylase, biotin carboxylase subunit: accC (H8L67_09675); acetyl-CoA carboxylase carboxyl transferase subunit beta: accD (H8L67_05430); acetyl-CoA carboxylase biotin carboxyl carrier protein: accB (H8L67_09670).
- Phosphoenolpyruvate => Pyruvate. Nucleoside triphosphate + Pyruvate <=> NDP + Phosphoenolpyruvate (R02320, EC 2.7.1.40). Catalysed by pyruvate kinase: pyk.
- Acetaldehyde <=> Acetyl-CoA. Acetaldehyde + CoA + NAD+ <=> Acetyl-CoA + NADH + H+ (R00228, EC 1.2.1.10). Catalysed by acetaldehyde/propanal dehydrogenase: H8L67_00475.
- (R)-S-Lactoylglutathione => (R)-Lactate. (R)-S-Lactoylglutathione + H2O <=> Glutathione + (R)-Lactate (R01736, EC 3.1.2.6). Catalysed by hydroxyacylglutathione hydrolase: gloB (H8L67_04385).

This pathway is Pyruvate metabolism - Lysobacter soyae.
KEGG pathway lsy00620
Class: Metabolism > Carbohydrate metabolism
